# Protein modification > phosphorylation > protein aspartate phosphatase superfamily > FCP phosphatase families > subcluster B phosphatase

Organism: Sequoiadendron giganteum
Source: MapMan bin assignment (PLAZA 5.0)

Genes assigned to this bin (2):
- SEGI_01844
- SEGI_09746

Identifier: 18.4.26.1.1
Parent bin: Protein modification > phosphorylation > protein aspartate phosphatase superfamily > FCP phosphatase families
